LPS core biosynthesis in Sphingobacterium gobiense

Class: Bacterial outer membrane biogenesis. Proteins placed by automatic annotation (unreviewed entries).

Member: lipid IVA 3-deoxy-D-manno-octulosonic acid transferase (EC 2.4.99.12). Genes: C5749_11155 (A0A2S9JLR4)
  lipid IVA (E. coli) + CMP-3-deoxy-beta-D-manno-octulosonate = alpha-Kdo-(2->6)-lipid IVA (E. coli) + CMP + H(+) [RHEA:28066]
